Hopanoid biosynthesis in Pullulanibacillus camelliae

Class: Secondary metabolite biosynthesis. Proteins placed by automatic annotation (unreviewed entries).

Other members. Genes: GCM10011391_04740 (A0A8J2YFJ9)
